Lagging strand synthesis

Organism: Setaria italica
Source: Plant Reactome R-SIT-9675885

Inferred computationally, by protein orthology, from the curated rice pathway; names of forms and residue numbers follow that pathway's proteins.

Parent pathway: DNA strand Elongation

Steps in order:

(1) Formation of Okazaki fragments
Inputs: Processive complex
Outputs: Processive complex:Okazaki fragment
Compartment: nucleoplasm
Catalyst: DNA polymerase delta tetramer, DNA-directed DNA polymerase activity (EC 2.7.7.7)
Where:
  Processive complex = complex of DNA polymerase delta tetramer, RNA primer:DNA primer:origin duplex:PCNA homotrimer
  DNA polymerase delta tetramer = complex of LOC101765223, LOC101758255, LOC101752597, Ghost homologue of POLD4
  RNA primer:DNA primer:origin duplex:PCNA homotrimer = complex of RNA primer:origin duplex:DNA primer, PCNA homotrimer
  RNA primer:origin duplex:DNA primer = complex of DNA primer, RNA primer:origin duplex:DNA polymerase alpha:primase complex
  RNA primer:origin duplex:DNA polymerase alpha:primase complex = complex of RNA primer, origin of replication, DNA polymerase alpha:primase
  DNA polymerase alpha:primase = complex of LOC101761388, LOC101775496, LOC101767260, Ghost homologue of POLA4
  PCNA homotrimer = complex of 3 LOC101771789
  Processive complex:Okazaki fragment = complex of Processive complex, Okazaki fragment
Follows, from another pathway: Formation of Processive complex (in Leading strand synthesis)
Next: step 2

(2) Formation of Flap intermediate
Inputs: Processive complex:Okazaki fragment
Outputs: Processive complex:Okazaki fragment:Flap
Compartment: nucleoplasm
Where:
  Processive complex:Okazaki fragment:Flap = complex of Processive complex:Okazaki fragment, Flap
Next: step 3

(3) Binding of RPA to the Flap
Inputs: RPA-C + Processive complex:Okazaki fragment:Flap
Outputs: Processive complex:Okazaki fragment:Flap:RPA heterotrimer
Compartment: nucleoplasm
Where:
  RPA-C = complex of LOC101767472, SETIT_0190462mg, Ghost homologue of RPA2C
  Processive complex:Okazaki fragment:Flap:RPA heterotrimer = complex of Processive complex:Okazaki fragment:Flap, RPA-C

Genes (9): LOC101752597, LOC101758255, LOC101761388, LOC101765223, LOC101767260, LOC101767472, LOC101771789, LOC101775496, SETIT_0190462mg